Organism: Diploscapter pachys. Proteins placed by automatic annotation (unreviewed entries).

Other members. Genes: WR25_26906 (A0A2A2JIM8)

Pathway: phosphatidylcholine biosynthesis (phospholipid metabolism) in Diploscapter pachys.
